# Glyoxylate and dicarboxylate metabolism - Populus trichocarpa (black cottonwood)
KEGG pathway pop00630
Organism: Populus trichocarpa (black cottonwood) (Eukaryotes > Plants > Eudicots > Willow family)
Derived from the reference map by orthology, which does not show that the pathway is active here.
Class: Metabolism > Carbohydrate metabolism

Photorespiration (module M00532, complete in this genome):
Step 1: D-Ribulose 1,5-bisphosphate => 2-Phosphoglycolate + 3-Phospho-D-glycerate. D-Ribulose 1,5-bisphosphate + Oxygen <=> 3-Phospho-D-glycerate + 2-Phosphoglycolate (R03140, EC 4.1.1.39). Catalysed by ribulose-bisphosphate carboxylase large chain: 127904144, rbcL (4929677); ribulose-bisphosphate carboxylase small chain: 18099496, 18107762, 7477424.
Step 2: 2-Phosphoglycolate => Glycolate. 2-Phosphoglycolate + H2O <=> Glycolate + Orthophosphate (R01334, EC 3.1.3.18). Catalysed by phosphoglycolate phosphatase: 18106015, 7462118, 7464598.
Step 3: Glycolate + Oxygen <=> Glyoxylate + Hydrogen peroxide (R00475, EC 1.1.3.15). Catalysed by (S)-2-hydroxy-acid oxidase: 18095522, 7472359, 7483556, 7483557, 7483558, 7490834.
Step 4: Hydrogen peroxide => Oxygen. 2 Hydrogen peroxide <=> Oxygen + 2 H2O (R00009, EC 1.11.1.6). Catalysed by catalase: 7492123, 7494699, 7496858.
Step 5: From the product of step 3: Glyoxylate + L-Glutamate => 2-Oxoglutarate + Glycine. Glycine + 2-Oxoglutarate <=> Glyoxylate + L-Glutamate (R00372, EC 2.6.1.4, 2.6.1.44). Catalysed by alanine-glyoxylate transaminase / (R)-3-amino-2-methylpropionate-pyruvate transaminase: 7456937, 7460426, 7468078; alanine-glyoxylate transaminase / serine-glyoxylate transaminase / serine-pyruvate transaminase: 7467398, 7467988; glutamate--glyoxylate aminotransferase: 7460760, 7469050.
Alternative to step 5: Glyoxylate => Glycine. L-Alanine + Glyoxylate <=> Pyruvate + Glycine (R00369, EC 2.6.1.44). Catalysed by alanine-glyoxylate transaminase / (R)-3-amino-2-methylpropionate-pyruvate transaminase: 7456937, 7460426, 7468078; alanine-glyoxylate transaminase / serine-glyoxylate transaminase / serine-pyruvate transaminase: 7467398, 7467988; glutamate--glyoxylate aminotransferase: 7460760, 7469050.
Step 6: Glycine => L-Serine. 5,10-Methylenetetrahydrofolate + Glycine + H2O <=> Tetrahydrofolate + L-Serine (R00945, EC 2.1.2.1). Catalysed by glycine hydroxymethyltransferase: 18094907, 18107098, 7455512, 7461640, 7461838, 7462269, 7463188, 7469117, 7497767.
Step 7: L-Serine + Glyoxylate <=> Hydroxypyruvate + Glycine (R00588, EC 2.6.1.45). Catalysed by alanine-glyoxylate transaminase / serine-glyoxylate transaminase / serine-pyruvate transaminase: 7467398, 7467988.
Step 8: Hydroxypyruvate => D-Glycerate. D-Glycerate + NAD+ <=> Hydroxypyruvate + NADH + H+ (R01388, EC 1.1.1.29, 1.1.1.81). Catalysed by glycerate dehydrogenase: 7453649; glyoxylate/hydroxypyruvate reductase: 7478089, 7479242, 7488920, 7488921, 7494024, 7494025. Alternatively: D-Glycerate + NADP+ <=> Hydroxypyruvate + NADPH + H+ (R01392, EC 1.1.1.79, 1.1.1.81). Catalysed by glyoxylate/hydroxypyruvate reductase: 7478089, 7479242, 7488920, 7488921, 7494024, 7494025; glyoxylate/succinic semialdehyde reductase: 112327026, 7469356.
Step 9: D-Glycerate => 3-Phospho-D-glycerate. ATP + D-Glycerate <=> ADP + 3-Phospho-D-glycerate (R01514, EC 2.7.1.31). Catalysed by D-glycerate 3-kinase: 18096853, 7490980.
Step 10: From the product of step 7: Glycine => Ammonia. Glycine + Tetrahydrofolate + NAD+ <=> 5,10-Methylenetetrahydrofolate + Ammonia + CO2 + NADH + H+ (R01221, EC 1.4.1.27). Catalysed by glycine cleavage system P protein (glycine dehydrogenase): 7470701; dihydrolipoyl dehydrogenase: 7471086, 7485860, 7485915, 7489415; glycine cleavage system T protein (aminomethyltransferase): 18097363, 18111215; glycine cleavage system H protein: 18094192, 18096946, 7453995, 7481801.

Glyoxylate cycle (module M00012, complete in this genome):
Step 1: Acetyl-CoA + Oxaloacetate <=> Citrate. Citrate + CoA <=> Acetyl-CoA + H2O + Oxaloacetate (R00351, EC 2.3.3.1). Catalysed by citrate synthase: 18094999, 7466294, 7467622.
Step 2: Citrate <=> cis-Aconitate. Citrate <=> cis-Aconitate + H2O (R01325, EC 4.2.1.3). Catalysed by aconitate hydratase: 18099133, 18101054, 18103734, 7468501.
Step 3: cis-Aconitate <=> Isocitrate. Isocitrate <=> cis-Aconitate + H2O (R01900, EC 4.2.1.3). Catalysed by aconitate hydratase: 18099133, 18101054, 18103734, 7468501.
Step 4: Isocitrate => Glyoxylate. Isocitrate <=> Succinate + Glyoxylate (R00479, EC 4.1.3.1). Catalysed by isocitrate/methylisocitrate lyase: 18106977, 7491783.
Step 5: Acetyl-CoA + Glyoxylate <=> (S)-Malate. (S)-Malate + CoA <=> Acetyl-CoA + H2O + Glyoxylate (R00472, EC 2.3.3.9). Catalysed by malate synthase: 7454691.
Step 6: (S)-Malate <=> Oxaloacetate. (S)-Malate + NAD+ <=> Oxaloacetate + NADH + H+ (R00342, EC 1.1.1.37). Catalysed by malate dehydrogenase: 18102471, 7453937, 7453939, 7467536; malate dehydrogenase: 112326012, 18097666, 18107367, 18107368, 7456259, 7465546, 7469671, 7471892, 7478683, 7484617.

Further reactions:
Acetyl-CoA => Acetoacetyl-CoA. 2 Acetyl-CoA <=> CoA + Acetoacetyl-CoA (R00238, EC 2.3.1.9). Catalysed by acetyl-CoA C-acetyltransferase: 7458471, 7469336.
Formate <=> CO2. Formate + NAD+ <=> H+ + CO2 + NADH (R00519, EC 1.17.1.9). Catalysed by formate dehydrogenase: 18096492, 7455972.
Oxalate => Oxalyl-CoA. ATP + Oxalate + CoA <=> AMP + Diphosphate + Oxalyl-CoA (R01558, EC 6.2.1.8). Catalysed by oxalate---CoA ligase: 7474048, 7479322.
Glycolate <=> Glyoxylate. Glycolate + NADP+ <=> Glyoxylate + NADPH + H+ (R00465, EC 1.1.1.79). Catalysed by glyoxylate/hydroxypyruvate reductase: 7478089, 7479242, 7488920, 7488921, 7494024, 7494025; glyoxylate/succinic semialdehyde reductase: 112327026, 7469356.
Glycolate <=> Glyoxylate. Glycolate + NAD+ <=> Glyoxylate + NADH + H+ (R00717, EC 1.1.1.29). Catalysed by glycerate dehydrogenase: 7453649.
L-Glutamate => L-Glutamine. ATP + L-Glutamate + Ammonia <=> ADP + Orthophosphate + L-Glutamine (R00253, EC 6.3.1.2). Catalysed by glutamine synthetase: 18105568, 18106624, 18109315, 7469108, 7475932, 7485167, 7486383, 7493567.
L-Glutamine + 2-Oxoglutarate => L-Glutamate. 2 L-Glutamate + 2 Oxidized ferredoxin <=> L-Glutamine + 2-Oxoglutarate + 2 Reduced ferredoxin + 2 H+ (R00021, EC 1.4.7.1). Catalysed by glutamate synthase (ferredoxin): 7458925, 7495696.
Acetate => Acetyl-CoA. ATP + Acetate + CoA <=> AMP + Diphosphate + Acetyl-CoA (R00235, EC 6.2.1.1). Catalysed by acetyl-CoA synthetase: 7458000; acetate/butyrate---CoA ligase: 7471118.
N-Formylderivatives => Formate. Formamide + H2O <=> Formate + Ammonia (R00524, EC 3.5.1.49). Catalysed by formamidase: 7476417.
N-Formylderivatives => Formate. 10-Formyltetrahydrofolate + H2O <=> Formate + Tetrahydrofolate (R00944, EC 3.5.1.10). Catalysed by formyltetrahydrofolate deformylase: 18094609, 7461982.

Compounds on the reference map, across all species:
Oxygen; CO2; Ammonia; Pyruvate; Acetyl-CoA; L-Glutamate; 2-Oxoglutarate; Hydrogen peroxide; Acetate; Oxaloacetate; Glycine; Succinate; Glyoxylate; L-Aspartate; Formate; L-Glutamine; L-Serine; Succinyl-CoA; Propanoyl-CoA; Glycerone phosphate; Butanoyl-CoA; (S)-Malate; Citrate; Glycolate; Hydroxypyruvate; 3-Phospho-D-glycerate; Oxalate; D-Glycerate; Glycolaldehyde; Isocitrate; Oxalyl-CoA; Acetoacetyl-CoA; cis-Aconitate; meso-Tartaric acid; 2-Phospho-D-glycerate; (S)-Methylmalonyl-CoA; Formyl-CoA; Crotonoyl-CoA; Pentanoyl-CoA; (R,R)-Tartaric acid; Dihydroxyfumarate; 2-Phosphoglycolate; 4-Hydroxy-2-oxoglutarate; 2-Hydroxy-3-oxopropanoate; D-Ribulose 1,5-bisphosphate; (R)-Methylmalonyl-CoA; Ethylene glycol; Mesaconate; 3-Ethylmalate; 3-Oxalomalate; 3-Propylmalate; Formyl phosphate; 2-Hydroxy-3-oxoadipate; 2-Hydroxy-3-oxosuccinate; trans-2,3-Epoxysuccinate; (R)-3-Hydroxybutanoyl-CoA; L-threo-3-Methylaspartate; L-Malyl-CoA; Iminoaspartate; L-erythro-3-Methylmalyl-CoA; 2-Methylfumaryl-CoA; N-Formylderivatives; (2S)-Ethylmalonyl-CoA; (2S)-Methylsuccinyl-CoA; D-erythro-3-Hydroxyaspartate; (2R)-Ethylmalonyl-CoA; D-Ribulose 1-phosphate

Modules complete in this genome:
Glyoxylate cycle (M00012)
Glycine cleavage system (M00621)
Photorespiration (M00532)

Related pathways:
Glycolysis / Gluconeogenesis; Citrate cycle (TCA cycle); Pentose phosphate pathway; Ascorbate and aldarate metabolism; Fatty acid degradation; Purine metabolism; Alanine, aspartate and glutamate metabolism; Glycine, serine and threonine metabolism; Cysteine and methionine metabolism; Pyruvate metabolism; Carbon fixation by Calvin cycle; Vitamin B6 metabolism; Nitrogen metabolism
